One subsystem of EMBL GEMs Lentibacillus jeotgali Grbi, a genome-scale metabolic model of Lentibacillus jeotgali Grbi: 13 reactions and 19 genes.
The model file names no subsystems; reactions are grouped by the subsystem or pathway that their identifiers have in BiGG, VMH, KEGG or MetaCyc, so a group may be only a fragment of its pathway.

1. Aspartate kinase, EC 2.7.2.4
   L-Aspartate + ATP <=> 4-Phospho-L-aspartate + ADP  (cytosol)
   Genes: WP_010530678.1 or WP_010530910.1

2. Aspartate-semialdehyde dehydrogenase, EC 1.2.1.11
   L-Aspartate 4-semialdehyde + NADP+ + Phosphate <=> 4-Phospho-L-aspartate + H+ + NADPH  (cytosol)
   Genes: WP_010530677.1

3. Homoserine dehydrogenase (NADPH), EC 1.1.1.3
   L-Homoserine + NADP+ <=> L-Aspartate 4-semialdehyde + H+ + NADPH  (cytosol)
   Genes: WP_010529189.1

4. Dihydrodipicolinate synthase
   L-Aspartate 4-semialdehyde + Pyruvate => 2,3-Dihydrodipicolinate + H+ + 2 H2O  (cytosol)
   Genes: WP_010530050.1 or WP_010531457.1 or WP_010532227.1

5. Dihydrodipicolinate reductase (NADPH), EC 1.3.1.26
   2,3-Dihydrodipicolinate + H+ + NADPH => NADP+ + 2,3,4,5-Tetrahydrodipicolinate  (cytosol)
   Genes: WP_010530802.1

6. Tetrahydrodipicolinate succinylase, EC 2.3.1.117
   H2O + Succinyl-CoA + 2,3,4,5-Tetrahydrodipicolinate => CoA + N-Succinyl-2-L-amino-6-oxoheptanedioate  (cytosol)
   Genes: WP_010532138.1

7. Succinyldiaminopimelate transaminase, EC 2.6.1.17
   2-Oxoglutarate + N-Succinyl-LL-2,6-diaminoheptanedioate <=> L-Glutamate + N-Succinyl-2-L-amino-6-oxoheptanedioate  (cytosol)
   Genes: WP_010529652.1

8. Homoserine kinase, EC 2.7.1.39
   ATP + L-Homoserine => ADP + H+ + O-Phospho-L-homoserine  (cytosol)
   Genes: WP_010529191.1

9. Threonine synthase, EC 4.2.3.1
   H2O + O-Phospho-L-homoserine => Phosphate + L-Threonine  (cytosol)
   Genes: WP_010529190.1 or WP_010531647.1

10. Succinyl-diaminopimelate desuccinylase, EC 3.5.1.18
   H2O + N-Succinyl-LL-2,6-diaminoheptanedioate => LL-2,6-Diaminoheptanedioate + Succinate  (cytosol)
   Genes: WP_010529158.1 or WP_010530898.1 or WP_010531930.1

11. Diaminopimelate epimerase, EC 5.1.1.7
   LL-2,6-Diaminoheptanedioate <=> Meso-2,6-Diaminoheptanedioate  (cytosol)
   Genes: WP_010530021.1

12. Diaminopimelate decarboxylase, EC 4.1.1.20
   Meso-2,6-Diaminoheptanedioate + H+ => CO2 + L-Lysine  (cytosol)
   Genes: WP_010530863.1

13. Lysine decarboxylase, EC 4.1.1.18
   H+ + L-Lysine => 1,5-Diaminopentane + CO2  (cytosol)
   Genes: WP_010531240.1

Genes: WP_010530677.1, WP_010530678.1, WP_010530910.1, WP_010530863.1, WP_010530021.1, WP_010530802.1, WP_010530050.1, WP_010531457.1, WP_010532227.1, WP_010529189.1, WP_010529191.1, WP_010531240.1, WP_010529158.1, WP_010530898.1, WP_010531930.1, WP_010529652.1, WP_010532138.1, WP_010529190.1, WP_010531647.1

Subsystem: Threonine and Lysine Metabolism